A KEGG organism pathway
Organism: Lacticaseibacillus casei 12A (Prokaryotes > Bacteria > Bacilli > Lacticaseibacillus)
Projected from a reference pathway through KEGG orthologs, so not all of it need apply to this organism.

Reaction sequence 1:
1) 5-(2-Hydroxyethyl)-4-methylthiazole => 4-Methyl-5-(2-phosphooxyethyl)thiazole. ATP + 5-(2-Hydroxyethyl)-4-methylthiazole <=> ADP + 4-Methyl-5-(2-phosphooxyethyl)thiazole (R04448, EC 2.7.1.50). Catalysed by hydroxyethylthiazole kinase: LCA12A_2556.
2) New starting compound: 4-Amino-5-hydroxymethyl-2-methylpyrimidine => 4-Amino-2-methyl-5-(phosphooxymethyl)pyrimidine. ATP + 4-Amino-5-hydroxymethyl-2-methylpyrimidine <=> ADP + 4-Amino-2-methyl-5-(phosphooxymethyl)pyrimidine (R03471, EC 2.7.1.49). Catalysed by hydroxymethylpyrimidine/phosphomethylpyrimidine kinase: LCA12A_1724, LCA12A_2558.
3) 4-Amino-2-methyl-5-(phosphooxymethyl)pyrimidine => 4-Amino-5-hydroxymethyl-2-methylpyrimidine diphosphate. ATP + 4-Amino-2-methyl-5-(phosphooxymethyl)pyrimidine <=> ADP + 4-Amino-5-hydroxymethyl-2-methylpyrimidine diphosphate (R04509, EC 2.7.4.7). Catalysed by hydroxymethylpyrimidine/phosphomethylpyrimidine kinase: LCA12A_1724, LCA12A_2558.
4) 4-Amino-5-hydroxymethyl-2-methylpyrimidine diphosphate + 4-Methyl-5-(2-phosphooxyethyl)thiazole => Thiamin monophosphate. 4-Amino-5-hydroxymethyl-2-methylpyrimidine diphosphate + 4-Methyl-5-(2-phosphooxyethyl)thiazole <=> Diphosphate + Thiamin monophosphate (R03223, EC 2.5.1.3). Catalysed by thiamine-phosphate pyrophosphorylase: LCA12A_2557.

Further reactions:
  Adenylyl-[sulfur-carrier protein] => Thiocarboxy-[sulfur-carrier protein]. [Enzyme]-S-sulfanylcysteine + Adenylyl-[sulfur-carrier protein] + Reduced acceptor <=> AMP + Thiocarboxy-[sulfur-carrier protein] + [Enzyme]-cysteine + Acceptor (R07461, EC 2.8.1.4). Catalysed by tRNA uracil 4-sulfurtransferase: LCA12A_1452.
  4-Amino-5-hydroxymethyl-2-methylpyrimidine diphosphate + 2-(2-Carboxy-4-methylthiazol-5-yl)ethyl phosphate => Thiamin monophosphate. 4-Amino-5-hydroxymethyl-2-methylpyrimidine diphosphate + 2-(2-Carboxy-4-methylthiazol-5-yl)ethyl phosphate <=> Thiamin monophosphate + Diphosphate + CO2 (R10712, EC 2.5.1.3). Catalysed by thiamine-phosphate pyrophosphorylase: LCA12A_2557.
  Thiamin monophosphate => Thiamine. Thiamin monophosphate + H2O <=> Thiamine + Orthophosphate (R02135, EC 3.1.3.100). Catalysed by ribosome biogenesis GTPase / thiamine phosphate phosphatase: LCA12A_1261.
  Thiamine => Thiamin diphosphate. ATP + Thiamine <=> AMP + Thiamin diphosphate (R00619, EC 2.7.6.2). Catalysed by thiamine pyrophosphokinase: LCA12A_1263.
  Thiamin diphosphate => Thiamin monophosphate. Thiamin diphosphate + H2O <=> Thiamin monophosphate + Orthophosphate (R00615, EC 3.6.1.-). Catalysed by ribosome biogenesis GTPase / thiamine phosphate phosphatase: LCA12A_1261.
  Thiamin diphosphate => Thiamin triphosphate. Thiamin diphosphate + ADP <=> Thiamin triphosphate + AMP (R11319, EC 2.7.4.3). Catalysed by adenylate kinase: LCA12A_1974.
  Thiamine => 4-Amino-5-hydroxymethyl-2-methylpyrimidine + 5-(2-Hydroxyethyl)-4-methylthiazole. Thiamine + H2O <=> 4-Amino-5-hydroxymethyl-2-methylpyrimidine + 5-(2-Hydroxyethyl)-4-methylthiazole + H+ (R02133, EC 3.5.99.2). Catalysed by thiaminase (transcriptional activator TenA): LCA12A_2554.
  4-Amino-5-aminomethyl-2-methylpyrimidine => 4-Amino-5-hydroxymethyl-2-methylpyrimidine. 4-Amino-5-aminomethyl-2-methylpyrimidine + H2O <=> 4-Amino-5-hydroxymethyl-2-methylpyrimidine + Ammonia (R09993, EC 3.5.99.2). Catalysed by thiaminase (transcriptional activator TenA): LCA12A_2554.
  [Enzyme]-cysteine + L-Cysteine => [Enzyme]-S-sulfanylcysteine. [Enzyme]-cysteine + L-Cysteine <=> [Enzyme]-S-sulfanylcysteine + L-Alanine (R07460, EC 2.8.1.7). Catalysed by cysteine desulfurase: LCA12A_1492, LCA12A_1451.

The pathway described above: Thiamine metabolism - Lacticaseibacillus casei 12A
KEGG pathway lcx00730
Class: Metabolism > Metabolism of cofactors and vitamins

Modules complete in this genome:
  Thiamine salvage pathway, HMP/HET => TMP (M00899)
